CTP biosynthesis via de novo pathway in Roseofilum reptotaenium AO1-A

Class: Pyrimidine metabolism. Proteins placed by automatic annotation (unreviewed entries).

Sub-pathway: UDP from UMP (UMPK route)
Step 1 of 1: UMP kinase (EC 2.7.4.22). Genes: pyrH (BI308_05880, A0A1L9QVE5)
  UMP + ATP = UDP + ADP [RHEA:24400]

Sub-pathway: CTP from UDP
Step 2 of 2: CTP synthase (glutamine hydrolyzing) (EC 6.3.4.2). Genes: pyrG (BI308_06815, A0A1L9QUJ2)
  UTP + L-glutamine + ATP + H2O = CTP + L-glutamate + ADP + phosphate + 2 H(+) [RHEA:26426]
  L-glutamine + H2O = L-glutamate + NH4(+) [RHEA:15889]
  UTP + NH4(+) + ATP = CTP + ADP + phosphate + 2 H(+) [RHEA:16597]
